Organism: Fregata magnificens. Proteins placed by automatic annotation (unreviewed entries).

Sub-pathway: dUMP from dCTP (dUTP route)
Step 2 of 2: dUTP diphosphatase (EC 3.6.1.23). Genes: Dut (FREMAG_R12096, A0A850VSZ8)
  dUTP + H2O = dUMP + diphosphate + H(+) [RHEA:10248]

Pathway: dUMP biosynthesis (pyrimidine metabolism) in Fregata magnificens.
